One subsystem of EMBL GEMs Gayadomonas joobiniege G7, a genome-scale metabolic model of Gayadomonas joobiniege G7: 20 reactions and 26 genes.
The model file names no subsystems; reactions are grouped by the subsystem or pathway that their identifiers have in BiGG, VMH, KEGG or MetaCyc, so a group may be only a fragment of its pathway.

reaction | equation | compartment | EC | gene rule | PMID
Enolase | D-Glycerate 2-phosphate <=> H2O + Phosphoenolpyruvate | cytosol | 4.2.1.11 | WP_017444927.1 | -
Pyruvate kinase | ADP + H+ + Phosphoenolpyruvate => ATP + Pyruvate | cytosol | 2.7.1.40 | WP_017444732.1 or WP_017445277.1 | -
Pyruvate dehydrogenase | CoA + NAD+ + Pyruvate => Acetyl-CoA + CO2 + NADH | cytosol | 2.3.1.12 | WP_017444923.1 and WP_017444924.1 and WP_017444925.1 | -
Pyruvate-ferredoxin oxidoreductase | CoA + Pyruvate + 2 Oxidized ferredoxin => Acetyl-CoA + CO2 + H+ + 2 Reduced ferredoxin | cytosol | 1.2.7.1, 1.2.7.11 | - | -
Glucose 6 phosphate isomerase | Beta D glucose 6 phosphate <=> D-Fructose 6-phosphate | cytosol | 5.3.1.9 | - | -
Phosphofructokinase | ATP + D-Fructose 6-phosphate => ADP + D-Fructose 1,6-bisphosphate + H+ | cytosol | 2.7.1.11 | WP_017446252.1 | -
Fructose-bisphosphate aldolase | D-Fructose 1,6-bisphosphate <=> Dihydroxyacetone phosphate + Glyceraldehyde 3-phosphate | cytosol | 4.1.2.13 | WP_017446419.1 | -
Triose-phosphate isomerase | Dihydroxyacetone phosphate <=> Glyceraldehyde 3-phosphate | cytosol | 5.3.1.1 | WP_017446293.1 or WP_017446420.1 | -
Glyceraldehyde-3-phosphate dehydrogenase | Glyceraldehyde 3-phosphate + NAD+ + Phosphate <=> 3-Phospho-D-glyceroyl phosphate + H+ + NADH | cytosol | 1.2.1.59 | WP_017445284.1 | -
Phosphoglycerate kinase | 3-Phospho-D-glycerate + ATP <=> 3-Phospho-D-glyceroyl phosphate + ADP | cytosol | 2.7.2.3 | WP_017446100.1 or WP_017446420.1 | -
Fructose-bisphosphatase | D-Fructose 1,6-bisphosphate + H2O => D-Fructose 6-phosphate + Phosphate | cytosol | 3.1.3.11 | WP_017446418.1 | -
Glucose-6-phosphate isomerase | D-Glucose 6-phosphate <=> D-Fructose 6-phosphate | cytosol | 5.3.1.9 | WP_017444997.1 | -
Hexokinase (D-glucose:ATP) | ATP + D-Glucose => ADP + D-Glucose 6-phosphate + H+ | cytosol | 2.7.1.2 | WP_017444972.1 or WP_017445282.1 or WP_017446663.1 | -
Phosphoglycerate mutase | D-Glycerate 2-phosphate <=> 3-Phospho-D-glycerate | cytosol | 5.4.2.12 | WP_017443841.1 or WP_017444541.1 or WP_017445870.1 | -
1,4-alpha-glucan branching enzyme (glycogen -> bglycogen) | Glycogen => Branching glycogen | cytosol | 2.4.1.18 | WP_017445287.1 | -
Glycogen phosphorylase | Branching glycogen + Phosphate => D-Glucose 1-phosphate | cytosol | 2.4.1.1 | WP_017445302.1 | -
Glucose-1-phosphate adenylyltransferase | ATP + D-Glucose 1-phosphate + H+ => ADPglucose + Diphosphate | cytosol | 2.7.7.27 | WP_017443609.1 | -
Glycogen synthase (ADPGlc) | ADPglucose => ADP + Glycogen + H+ | cytosol | 2.4.1.21 | WP_017443610.1 or WP_017444355.1 | -
Glycogen phosphorylase | Glycogen + Phosphate => D-Glucose 1-phosphate | cytosol | - | WP_017445287.1 or WP_017445302.1 | -
Glycogen debranching enzyme (bglycogen -> glycogen) | Branching glycogen => Glycogen | cytosol | 2.4.1.18 | WP_017445288.1 | -

Subsystem: Glycolysis / Gluconeogenesis